A KEGG organism pathway
Organism: Sulfitobacter alexandrii (Prokaryotes > Bacteria > Alphaproteobacteria > Sulfitobacter)
Projected from a reference pathway through KEGG orthologs, so not all of it need apply to this organism.

## Reactions
  D-Glucose 1-phosphate => UDP-glucose. UTP + D-Glucose 1-phosphate <=> Diphosphate + UDP-glucose (R00289, EC 2.7.7.9). Catalysed by UTP--glucose-1-phosphate uridylyltransferase: BOO69_02550, BOO69_04670, BOO69_18430.
  D-Glucose 1-phosphate <=> D-Glucose 6-phosphate (R08639, EC 5.4.2.2). Catalysed by phosphoglucomutase: BOO69_14510; phosphomannomutase / phosphoglucomutase: BOO69_03535.
  D-Glucose 6-phosphate <=> D-Fructose 6-phosphate (R00771, EC 5.3.1.9). Catalysed by glucose-6-phosphate isomerase: BOO69_07955.
  alpha,alpha'-Trehalose 6-phosphate => alpha,alpha-Trehalose. alpha,alpha'-Trehalose 6-phosphate + H2O <=> alpha,alpha-Trehalose + Orthophosphate (R02778, EC 3.1.3.12). Catalysed by trehalose 6-phosphate phosphatase: BOO69_18750.
  Maltose => D-Glucose. Maltose + H2O <=> 2 D-Glucose (R00028, EC 3.2.1.20). Catalysed by alpha-glucosidase: BOO69_04665.
  UDP-glucose => Sucrose 6'-phosphate. UDP-glucose + D-Fructose 6-phosphate <=> UDP + Sucrose 6'-phosphate (R00766, EC 2.4.1.14). Catalysed by sucrose-phosphate synthase: BOO69_20920.
  Sucrose => D-Glucose + D-Fructose. Sucrose + H2O <=> D-Fructose + D-Glucose (R00801, EC 3.2.1.20). Catalysed by alpha-glucosidase: BOO69_04665.
  D-Fructose => D-Fructose 6-phosphate. ATP + D-Fructose <=> ADP + D-Fructose 6-phosphate (R00760, EC 2.7.1.4). Catalysed by fructokinase: BOO69_14505.

The pathway described above: Starch and sucrose metabolism - Sulfitobacter alexandrii
KEGG pathway suam00500
Class: Metabolism > Carbohydrate metabolism
